Pathway: Fatty acid degradation - Nonlabens tegetincola
KEGG pathway nsd00071
Organism: Nonlabens tegetincola (Prokaryotes > Bacteria > Bacteroidota > Nonlabens)
Projected from a reference pathway through KEGG orthologs, so not all of it need apply to this organism.
Only part of this genome's gene assignments is listed here.
Class: Metabolism > Lipid metabolism

Reactions:
- 3-Oxopalmitoyl-CoA <=> Tetradecanoyl-CoA + Acetyl-CoA. Tetradecanoyl-CoA + Acetyl-CoA <=> CoA + 3-Oxopalmitoyl-CoA (R03991, EC 2.3.1.16). Catalysed by acetyl-CoA acyltransferase: BST91_03335.
- 3-Oxotetradecanoyl-CoA <=> Lauroyl-CoA + Acetyl-CoA. Lauroyl-CoA + Acetyl-CoA <=> CoA + 3-Oxotetradecanoyl-CoA (R03858, EC 2.3.1.16). Catalysed by acetyl-CoA acyltransferase: BST91_03335.
- 3-Oxododecanoyl-CoA <=> Decanoyl-CoA + Acetyl-CoA. Decanoyl-CoA + Acetyl-CoA <=> CoA + 3-Oxododecanoyl-CoA (R04742, EC 2.3.1.16). Catalysed by acetyl-CoA acyltransferase: BST91_03335.
- 3-Oxodecanoyl-CoA <=> Octanoyl-CoA + Acetyl-CoA. Octanoyl-CoA + Acetyl-CoA <=> CoA + 3-Oxodecanoyl-CoA (R03778, EC 2.3.1.16). Catalysed by acetyl-CoA acyltransferase: BST91_03335.
- 3-Oxooctanoyl-CoA <=> Hexanoyl-CoA + Acetyl-CoA. Hexanoyl-CoA + Acetyl-CoA <=> CoA + 3-Oxooctanoyl-CoA (R04747, EC 2.3.1.16). Catalysed by acetyl-CoA acyltransferase: BST91_03335.
- 3-Oxohexanoyl-CoA <=> Butanoyl-CoA + Acetyl-CoA. Acetyl-CoA + Butanoyl-CoA <=> CoA + 3-Oxohexanoyl-CoA (R01177, EC 2.3.1.16, 2.3.1.9). Catalysed by acetyl-CoA C-acetyltransferase: BST91_06330; acetyl-CoA acyltransferase: BST91_03335.
- Acetoacetyl-CoA <=> Acetyl-CoA. 2 Acetyl-CoA <=> CoA + Acetoacetyl-CoA (R00238, EC 2.3.1.16, 2.3.1.9). Catalysed by acetyl-CoA C-acetyltransferase: BST91_06330; acetyl-CoA acyltransferase: BST91_03335.
- Hexadecanoic acid <=> Palmitoyl-CoA. ATP + Hexadecanoic acid + CoA <=> AMP + Palmitoyl-CoA + Diphosphate (R01280, EC 6.2.1.3). Catalysed by long-chain-fatty-acid---CoA ligase: BST91_04795.
- Aldehyde <=> Fatty acid. Aldehyde + NAD+ + H2O <=> Fatty acid + NADH + H+ (R00631, EC 1.2.1.3). Catalysed by aldehyde dehydrogenase (NAD+): BST91_01100, BST91_05415.

Modules complete in this genome:
- beta-Oxidation, acyl-CoA synthesis (M00086)
